One subsystem of EMBL GEMs Sporosarcina ureae P17a, a genome-scale metabolic model of Sporosarcina ureae P17a: 30 reactions and 26 genes.
The model file names no subsystems; reactions are grouped by the subsystem or pathway that their identifiers have in BiGG, VMH, KEGG or MetaCyc, so a group may be only a fragment of its pathway.

- S-Adenosyl-L-methionine + H+ => S-Adenosylmethioninamine + CO2 in the cytosol. Adenosylmethionine decarboxylase (EC 4.1.1.50), encoded by WP_083033690.1.
- S-Adenosylmethioninamine + Putrescine => 5-Methylthioadenosine + H+ + Spermidine in the cytosol. Spermidine synthase (EC 2.5.1.16), encoded by WP_083033694.1.
- 5-Methylthioadenosine + H2O => 5-Methylthio-D-ribose + Adenine in the cytosol. Methylthioadenosine nucleosidase (EC 3.2.2.9), encoded by WP_083035726.1 or WP_083036009.1.
- 5-Methylthio-D-ribose + ATP => ADP + H+ + 5-Methylthio-5-deoxy-D-ribose 1-phosphate in the cytosol. 5-methylthioribose kinase (EC 2.7.1.100), encoded by WP_083031220.1.
- 5-Methylthio-5-deoxy-D-ribose 1-phosphate <=> 5-Methylthio-5-deoxy-D-ribulose 1-phosphate in the cytosol. 5-methylthioribose-1-phosphate isomerase (EC 5.3.1.23), no gene assigned.
- 5-Methylthio-5-deoxy-D-ribulose 1-phosphate => H2O + 2,3-diketo-5-methylthio-1-phosphopentane in the cytosol. 5-Methylthio-5-deoxy-D-ribulose 1-phosphate dehydratase (EC 4.2.1.109), no gene assigned.
- L-Aspartate + ATP + L-Citrulline => AMP + N(omega)-(L-Arginino)succinate + H+ + Diphosphate in the cytosol. Argininosuccinate synthase (EC 6.3.4.5), encoded by WP_083032640.1.
- N(omega)-(L-Arginino)succinate <=> L-Arginine + Fumarate in the cytosol. Argininosuccinate lyase (EC 4.3.2.1), encoded by WP_083035890.1.
- L-Arginine + H+ => Agmatine + CO2 in the cytosol. Arginine decarboxylase (EC 4.1.1.19), encoded by WP_083033692.1.
- Agmatine + H2O => Putrescine + Urea in the cytosol. Agmatinase (EC 3.5.3.11), encoded by WP_083033283.1 or WP_083033698.1.
- 2-Oxoglutarate + Putrescine => 4-Aminobutanal + L-Glutamate in the cytosol. Putrescine Transaminase (EC 2.6.1.82), no gene assigned.
- 4-Aminobutanal + H2O + NAD+ => 4-Aminobutanoate + 2 H+ + NADH in the cytosol. Aminobutyraldehyde dehydrogenase (EC 1.2.1.3), encoded by WP_083034594.1.
- 4-Aminobutanoate + 2-Oxoglutarate => L-Glutamate + Succinic semialdehyde in the cytosol. 4-aminobutyrate transaminase (EC 2.6.1.19), no gene assigned.
- Acetyl-CoA + L-Glutamate => N-Acetyl-L-glutamate + CoA + H+ in the cytosol. N-acetylglutamate synthase (EC 2.3.1.1), encoded by WP_083032766.1.
- N-Acetyl-L-glutamate + ATP => N-Acetyl-L-glutamyl 5-phosphate + ADP in the cytosol. Acetylglutamate kinase (EC 2.7.2.8), encoded by WP_083032763.1.
- N-Acetyl-L-glutamate 5-semialdehyde + NADP+ + Phosphate <=> N-Acetyl-L-glutamyl 5-phosphate + H+ + NADPH in the cytosol. N-acetyl-g-glutamyl-phosphate reductase (EC 1.2.1.38), encoded by WP_083032769.1.
- N2-Acetyl-L-ornithine + 2-Oxoglutarate <=> N-Acetyl-L-glutamate 5-semialdehyde + L-Glutamate in the cytosol. Acetylornithine transaminase (EC 2.6.1.11), encoded by WP_083032760.1.
- N-Acetyl-L-glutamate 5-semialdehyde + H2O => Acetate + L-Glutamate 5-semialdehyde in the cytosol. N-acetylornithine deacetylase, no gene assigned.
- L-Glutamate 5-semialdehyde => 1-Pyrroline-5-carboxylate + H+ + H2O in the cytosol. L-glutamate 5-semialdehyde dehydratase (spontaneous), spontaneous (no gene).
- 1-Pyrroline-5-carboxylate + 2 H2O + NAD+ => L-Glutamate + H+ + NADH in the cytosol. 1-pyrroline-5-carboxylate dehydrogenase (EC 1.5.1.12), encoded by WP_083032895.1.
- ATP + L-Glutamate => ADP + L-Glutamate 5-phosphate in the cytosol. Glutamate 5-kinase (EC 2.7.2.11), encoded by WP_083035692.1.
- L-Glutamate 5-phosphate + H+ + NADPH => L-Glutamate 5-semialdehyde + NADP+ + Phosphate in the cytosol. Glutamate-5-semialdehyde dehydrogenase (EC 1.2.1.41), encoded by WP_083035694.1.
- L-Glutamate + 2-keto-4-methylthiobutyrate => 2-Oxoglutarate + L-Methionine in the cytosol. 2-keto-4-methylthiobutyrate transamination (EC 2.6.1.5, 2.6.1.57), encoded by WP_083033711.1.
- 2-Oxoglutarate + Ornithine => L-Glutamate + L-Glutamate 5-semialdehyde in the cytosol. Ornithine transaminase (EC 2.6.1.13), encoded by WP_083032892.1.
- 1-Pyrroline-5-carboxylate + 2 H+ + NADPH => NADP+ + L-Proline in the cytosol. Pyrroline-5-carboxylate reductase (EC 1.5.1.2), encoded by WP_083030821.1.
- FAD + L-Proline => 1-Pyrroline-5-carboxylate + FADH2 + H+ in the cytosol. Proline dehydrogenase (EC 1.5.99.8), encoded by WP_083031703.1.
- H2O + NAD+ + Succinic semialdehyde => 2 H+ + NADH + Succinate in the cytosol. Succinate-semialdehyde dehydrogenase (NAD) (EC 1.2.1.24), encoded by WP_083031732.1 or WP_083035823.1.
- H2O + NADP+ + Succinic semialdehyde => 2 H+ + NADPH + Succinate in the cytosol. Succinate-semialdehyde dehydrogenase (NADP) (EC 1.2.1.79), encoded by WP_083031732.1 or WP_083035823.1.
- 2 ATP + L-Glutamine + H2O + Bicarbonate => 2 ADP + Carbamoyl phosphate + L-Glutamate + 2 H+ + Phosphate in the cytosol. Carbamoyl-phosphate synthase (glutamine-hydrolysing) (EC 6.3.5.5), encoded by WP_083035380.1 and WP_083036145.1.
- H+ + Ornithine => CO2 + Putrescine in the cytosol. Ornithine Decarboxylase (EC 4.1.1.17), encoded by WP_083033692.1.

Genes: WP_083034594.1, WP_083032763.1, WP_083032766.1, WP_083032760.1, WP_083033690.1, WP_083033283.1, WP_083033698.1, WP_083032769.1, WP_083033692.1, WP_083035890.1, WP_083032640.1, WP_083035380.1, WP_083036145.1, WP_083035694.1, WP_083035692.1, WP_083035726.1, WP_083036009.1, WP_083031220.1, WP_083032892.1, WP_083032895.1, WP_083030821.1, WP_083031703.1, WP_083033694.1, WP_083031732.1, WP_083035823.1, WP_083033711.1

Subsystem: Arginine and proline metabolism